# Other types of O-glycan biosynthesis - Nostoc sphaeroides
KEGG pathway nsh00514
Organism: Nostoc sphaeroides (Prokaryotes > Bacteria > Cyanobacteriota > Nostoc)
Genes are placed on KEGG's reference pathway by orthology. The organism may not use every step.
Class: Metabolism > Glycan biosynthesis and metabolism

O-linked glycosylation is the attachment of monosaccharides to the hydroxyl groups of amino acids, mostly serine and threonine, and is found in eukaryotes, archaea and bacteria. O-glycans exhibit diverse types of modifications where the innermost monosaccharide is N-acetylgalactosamine (map00512), mannose in mammals (map00515), and others (this map) including N-acetylglucosamine, fucose, glucose, galactose, mannose in yeast and arabinose in plants.

## Reactions
  Dolichyl phosphate D-mannose + [Protein]-L-serine <=> Dolichyl phosphate + G13027 (R07620, EC 2.4.1.109). Catalysed by dolichyl-phosphate-mannose-protein mannosyltransferase: GXM_04392.
